Organism: Gellertiella hungarica. Proteins placed by automatic annotation (unreviewed entries).

Member: enoyl-[acyl-carrier-protein] reductase (NADH) (EC 1.3.1.9). Genes: GGR23_001604 (A0A7W6J5L1), GGR23_003091 (A0A7W6J8J2)
  a 2,3-saturated acyl-[ACP] + NAD(+) = a (2E)-enoyl-[ACP] + NADH + H(+) [RHEA:10240]
Member: beta-ketoacyl-[acyl-carrier-protein] synthase III (EC 2.3.1.180). Genes: fabH (GGR23_002693, A0A7W6J649)
  malonyl-[ACP] + acetyl-CoA + H(+) = 3-oxobutanoyl-[ACP] + CO2 + CoA [RHEA:12080]
Member: 3-hydroxyacyl-[acyl-carrier-protein] dehydratase (EC 4.2.1.59). Genes: GGR23_003089 (A0A7W6J6U2)
  a (3R)-hydroxyacyl-[ACP] = a (2E)-enoyl-[ACP] + H2O [RHEA:13097]
Member: 3-oxoacyl-[acyl-carrier-protein] reductase (EC 1.1.1.100). Genes: GGR23_002763 (A0A7W6J7Z8)
  a (3R)-hydroxyacyl-[ACP] + NADP(+) = a 3-oxoacyl-[ACP] + NADPH + H(+) [RHEA:17397]
Member: beta-ketoacyl-[acyl-carrier-protein] synthase I (EC 2.3.1.41); beta-ketoacyl-[acyl-carrier-protein] synthase II (EC 2.3.1.179). Genes: GGR23_002761 (A0A7W6J6A4)
  a fatty acyl-[ACP] + malonyl-[ACP] + H(+) = a 3-oxoacyl-[ACP] + holo-[ACP] + CO2 [RHEA:22836]
  (9Z)-hexadecenoyl-[ACP] + malonyl-[ACP] + H(+) = 3-oxo-(11Z)-octadecenoyl-[ACP] + holo-[ACP] + CO2 [RHEA:55040]
Other members. Genes: GGR23_001043 (A0A7W6J327), GGR23_003953 (A0A7W6J8H1), GGR23_003246 (A0A7W6J8U9), acpP (GGR23_002762, A0A7W6NKL2)

Pathway: fatty acid biosynthesis (lipid metabolism) in Gellertiella hungarica.
